Organism: Alteromonas profundi. Proteins placed by automatic annotation (unreviewed entries).

Member: preQ1 synthase (EC 1.7.1.13). Genes: queF (GTH32_00975, A0A7X5LI61)
  7-aminomethyl-7-carbaguanine + 2 NADP(+) = 7-cyano-7-carbaguanine + 2 NADPH + 3 H(+) [RHEA:13409]
Member: tRNA-guanosine(34) preQ1 transglycosylase (EC 2.4.2.29). Genes: tgt (GTH32_09630, A0A7X5RLH1)
  7-aminomethyl-7-carbaguanine + guanosine(34) in tRNA = 7-aminomethyl-7-carbaguanosine(34) in tRNA + guanine [RHEA:24104]
Member: S-adenosylmethionine:tRNA ribosyltransferase-isomerase (EC 2.4.99.17). Genes: queA (GTH32_09625, A0A7X5RL89)
  7-aminomethyl-7-carbaguanosine(34) in tRNA + S-adenosyl-L-methionine = epoxyqueuosine(34) in tRNA + adenine + L-methionine + 2 H(+) [RHEA:32155]
Member: epoxyqueuosine reductase (EC 1.17.99.6). Genes: queG (GTH32_17440, A0A7X5RMW9)
  epoxyqueuosine(34) in tRNA + AH2 = queuosine(34) in tRNA + A + H2O [RHEA:32159]

Pathway: tRNA-queuosine biosynthesis (trna modification) in Alteromonas profundi.
